Organism: Manihot esculenta
Source: MapMan bin assignment (MapMan store resource 540)

Genes assigned to this bin (1):
- LOC110628333 (protein HHL1, chloroplastic)

MapMan bin: Photosynthesis > photophosphorylation > photosystem II > repair and reassembly cycle > assembly factor (HHL1)
Identifier: 1.1.1.4.6
Parent bin: Photosynthesis > photophosphorylation > photosystem II > repair and reassembly cycle
